MapMan bin: Protein biosynthesis > mRNA quality control > Exon Junction complex (EJC) > peripheral components > component SRm160
Species: Oryza alta
Database: MapMan bin assignment (PLAZA 5.0)
Identifier: 17.3.1.2.2
Parent bin: Protein biosynthesis > mRNA quality control > Exon Junction complex (EJC) > peripheral components

Genes assigned to this bin (2):
- GWHGAZTO023298
- GWHGAZTO001728
